Steroid hormone biosynthesis in Klebsiella quasivariicola
Subsystem of 2026240.29 (emmamglass/ProbioticsAndWomensHealth), a genome-scale metabolic model of Klebsiella quasivariicola. It holds 13 reactions and 6 genes.
The model file names no subsystems; reactions are grouped by the subsystem or pathway that their identifiers have in BiGG, VMH, KEGG or MetaCyc, so a group may be only a fragment of its pathway.
Gene identifiers with a prefix, such as vir:X953_15095, appear to be sequence matches in KEGG and can belong to other species.

- Estrone 3-sulfate + H2O => Estrone + Sulfate + H+ in the cytosol. Estrone 3-sulfate sulfohydrolase (EC 3.1.6.1, 3.1.6.2), encoded by vir:X953_15095 or pcay:FRD00_07775 or bfa:Bfae_28180 or pbk:Back11_42790.
- Cortol + NAD <=> Urocortisol + NADH + H+ in the cytosol. Cortol:NAD+ oxidoreductase (EC 1.1.1.53), encoded by bmk:DM80_3938.
- Cortolone + NAD <=> Urocortisone + NADH + H+ in the cytosol. Cortolone:NAD+ oxidoreductase (EC 1.1.1.53), encoded by bmk:DM80_3938.
- 3alpha,20alpha,21-Trihydroxy-5beta-pregnane-11-one + NAD <=> 5beta-Pregnane-3alpha,21-diol-11,20-dione + NADH + H+ in the cytosol. 3Alpha,20Alpha,21-Trihydroxy-5Beta-Pregnane-11-One:Nad+ Oxidoreductase (EC 1.1.1.53), encoded by bmk:DM80_3938.
- Diol + NAD <=> 3alpha-Hydroxy-5beta-pregnane-20-one + NADH + H+ in the cytosol. Pregnanediol:NAD+ oxidoreductase (EC 1.1.1.53), encoded by bmk:DM80_3938.
- Cortodoxone + NADH + H+ <=> 17alpha,21-Dihydroxypregnenolone + NAD in the cytosol. 11-Deoxycortisol delta5-delat4-isomerase (EC 1.1.1.145, 5.3.3.1), encoded by azr:CJ010_20280.
- DHA + NAD <=> Androstenedione + NADH + H+ in the cytosol. 3Beta-Hydroxyandrost-5-En-17-One:Nad+ 3-Oxidoreductase/Delta5-Delta-4 Isomerase (EC 1.1.1.145, 5.3.3.1), encoded by azr:CJ010_20280.
- Testosterone + NADH + H+ <=> Androstenediol + NAD in the cytosol. Testosterone delta5-delat4-isomerase (EC 1.1.1.145, 5.3.3.1), encoded by azr:CJ010_20280.
- 4-Androsten-16alpha-ol-3,17-dione + NADH + H+ <=> 16alpha-Hydroxydehydroepiandrosterone + NAD in the cytosol. 16alpha-Hydroxyandrost-4-ene-3,17-dione delta5-delat4-isomerase (EC 1.1.1.145, 5.3.3.1), encoded by azr:CJ010_20280.
- Pregnenolone + NAD <=> Progesterone + NADH + H+ in the cytosol. Pregnenolone:NAD+ 3-oxidoreductase (EC 1.1.1.145, 5.3.3.1), encoded by azr:CJ010_20280.
- Cortisol + NADH + H+ <=> 11beta,17alpha,21-Trihydroxypregnenolone + NAD in the cytosol. Cortisol delta5-delat4-isomerase (EC 1.1.1.145, 5.3.3.1), encoded by azr:CJ010_20280.
- 21-Hydroxypregnenolone + NAD <=> DOC + NADH + H+ in the cytosol. 21-Hydroxypregnenolone:NAD+ 3-oxidoreductase (EC 1.1.1.145, 5.3.3.1), encoded by azr:CJ010_20280.
- 17alpha-Hydroxypregnenolone + NAD <=> 17alpha-Hydroxyprogesterone + NADH + H+ in the cytosol. 17alpha-Hydroxypregnenolone:NAD+ 3-oxidoreductase (EC 1.1.1.145, 5.3.3.1), encoded by azr:CJ010_20280.